EMBL GEMs Vibrio vulnificus CECT 4999: Purine and Pyrimidine Biosynthesis
Organism: Vibrio vulnificus CECT 4999
22 reactions and 22 genes.
The model file names no subsystems; reactions are grouped by the subsystem or pathway that their identifiers have in BiGG, VMH, KEGG or MetaCyc, so a group may be only a fragment of its pathway.

- L-Aspartate + Carbamoyl phosphate => N-Carbamoyl-L-aspartate + H+ + Phosphate in the cytosol. Aspartate carbamoyltransferase (EC 2.1.3.2), encoded by WP_011079422.1 or (WP_011079421.1 and WP_011079422.1).
- (S)-Dihydroorotate + H2O <=> N-Carbamoyl-L-aspartate + H+ in the cytosol. Dihydroorotase (EC 3.5.2.3), encoded by WP_026131041.1.
- ATP + L-Glutamine + H2O + UTP => ADP + CTP + L-Glutamate + 2 H+ + Phosphate in the cytosol. CTP synthase (glutamine) (EC 6.3.4.2), encoded by WP_017422607.1.
- (S)-Dihydroorotate + Ubiquinone-8 => Orotate + Ubiquinol-8 in the cytosol. Dihydoorotic acid dehydrogenase (quinone8), encoded by WP_011080481.1.
- Orotidine 5'-phosphate + Diphosphate <=> Orotate + 5-Phospho-alpha-D-ribose 1-diphosphate in the cytosol. Orotate phosphoribosyltransferase (EC 2.4.2.10), encoded by WP_011078900.1.
- L-Glutamine + H2O + 5-Phospho-alpha-D-ribose 1-diphosphate => L-Glutamate + Diphosphate + 5-Phospho-beta-D-ribosylamine in the cytosol. Glutamine phosphoribosyldiphosphate amidotransferase (EC 2.4.2.14), encoded by WP_011079894.1.
- ATP + Glycine + 5-Phospho-beta-D-ribosylamine <=> ADP + N1-(5-Phospho-D-ribosyl)glycinamide + H+ + Phosphate in the cytosol. Phosphoribosylglycinamide synthase (EC 6.3.4.13), encoded by WP_039451771.1.
- 10-Formyltetrahydrofolate + N1-(5-Phospho-D-ribosyl)glycinamide <=> N2-Formyl-N1-(5-phospho-D-ribosyl)glycinamide + H+ + 5,6,7,8-Tetrahydrofolate in the cytosol. Phosphoribosylglycinamide formyltransferase (EC 2.1.2.2), encoded by WP_017790055.1.
- ATP + N2-Formyl-N1-(5-phospho-D-ribosyl)glycinamide + L-Glutamine + H2O => ADP + 2-(Formamido)-N1-(5-phospho-D-ribosyl)acetamidine + L-Glutamate + H+ + Phosphate in the cytosol. Phosphoribosylformylglycinamidine synthase (EC 6.3.5.3), encoded by WP_039449242.1.
- ATP + 2-(Formamido)-N1-(5-phospho-D-ribosyl)acetamidine => ADP + 5-amino-1-(5-phospho-D-ribosyl)imidazole + 2 H+ + Phosphate in the cytosol. Phosphoribosylaminoimidazole synthase (EC 6.3.3.1), encoded by WP_017790056.1.
- 10-Formyltetrahydrofolate + 5-Amino-1-(5-Phospho-D-ribosyl)imidazole-4-carboxamide <=> 5-Formamido-1-(5-phospho-D-ribosyl)imidazole-4-carboxamide + 5,6,7,8-Tetrahydrofolate in the cytosol. Phosphoribosylaminoimidazolecarboxamide formyltransferase (EC 2.1.2.3), encoded by WP_039451773.1.
- H2O + IMP <=> 5-Formamido-1-(5-phospho-D-ribosyl)imidazole-4-carboxamide in the cytosol. IMP cyclohydrolase (EC 3.5.4.10), encoded by WP_039451773.1.
- ATP + Formate + N1-(5-Phospho-D-ribosyl)glycinamide => ADP + N2-Formyl-N1-(5-phospho-D-ribosyl)glycinamide + H+ + Phosphate in the cytosol. GAR transformylase-T (EC 2.1.2.-), encoded by WP_039451669.1.
- (S)-Dihydroorotate + Menaquinone 8 => Menaquinol 8 + Orotate in the cytosol. Dihydroorotic acid (menaquinone-8), encoded by WP_011080481.1.
- H+ + Orotidine 5'-phosphate => CO2 + UMP in the cytosol. Orotidine-5'-phosphate decarboxylase (EC 4.1.1.23), encoded by WP_038940230.1.
- 5-amino-1-(5-phospho-D-ribosyl)imidazole-4-carboxylate + L-Aspartate + ATP => (S)-2-[5-Amino-1-(5-phospho-D-ribosyl)imidazole-4-carboxamido]succinate + ADP + H+ + Phosphate in the cytosol. Phosphoribosylaminoimidazolesuccinocarboxamide synthase (EC 6.3.2.6), encoded by WP_038969569.1.
- (S)-2-[5-Amino-1-(5-phospho-D-ribosyl)imidazole-4-carboxamido]succinate <=> 5-Amino-1-(5-Phospho-D-ribosyl)imidazole-4-carboxamide + Fumarate in the cytosol. Adenylosuccinate lyase (EC 4.3.2.2), encoded by WP_005460028.1.
- N6-(1,2-Dicarboxyethyl)-AMP <=> AMP + Fumarate in the cytosol. Adenylsuccinate lyase (EC 4.3.2.2), encoded by WP_005460028.1.
- L-Aspartate + GTP + IMP => N6-(1,2-Dicarboxyethyl)-AMP + GDP + 2 H+ + Phosphate in the cytosol. Adenylosuccinate synthase (EC 6.3.4.4), encoded by WP_011151326.1 or WP_039447153.1.
- GMP + 2 H+ + NADPH => IMP + NADP+ + Ammonium in the cytosol. GMP reductase (EC 1.7.1.7), encoded by WP_039447206.1.
- H2O + IMP + NAD+ => H+ + NADH + Xanthosine 5'-phosphate in the cytosol. IMP dehydrogenase (EC 1.1.1.205), encoded by WP_026130501.1 or WP_039446661.1.
- ATP + L-Glutamine + H2O + Xanthosine 5'-phosphate => AMP + L-Glutamate + GMP + 2 H+ + Diphosphate in the cytosol. GMP synthase (EC 6.3.5.2), encoded by WP_039449943.1.

Genes: WP_005460028.1, WP_011151326.1, WP_039447153.1, WP_039451773.1, WP_011079422.1, WP_011079421.1, WP_017422607.1, WP_011080481.1, WP_026131041.1, WP_017790055.1, WP_039451669.1, WP_011079894.1, WP_039447206.1, WP_039449943.1, WP_026130501.1, WP_039446661.1, WP_038940230.1, WP_011078900.1, WP_039451771.1, WP_017790056.1, WP_038969569.1, WP_039449242.1